EMBL GEMs Thiomicrospira aerophila AL3: NAD Metabolism
Organism: Thiomicrospira aerophila AL3
4 reactions and 3 genes.
The model file names no subsystems; reactions are grouped by the subsystem or pathway that their identifiers have in BiGG, VMH, KEGG or MetaCyc, so a group may be only a fragment of its pathway.

reaction | equation | compartment | EC | gene rule | PMID
NADS2: Nicotinate-mononucleotide adenylyltransferase | ATP + Deamino-NAD+ + L-Glutamine + H2O => AMP + L-Glutamate + H+ + NAD+ + Diphosphate | cytosol | 6.3.5.1 | WP_006459307.1 | -
NMNHYD: Nicotinamide ribonucleotide phosphohydrolase | H2O + NMN => Phosphate + N Ribosylnicotinamide C11H15N2O5 | cytosol | 3.1.3.5 | WP_006459309.1 or WP_006460256.1 | -
NICRNS: Nicotinate D-ribonucleotide synthase (ATP) | ATP + Nicotinate D-ribonucleoside => ADP + H+ + Nicotinate D-ribonucleotide | cytosol | 2.7.1.173 | WP_006459309.1 | -
NT5C: 5'-nucleotidase | H2O + Nicotinate D-ribonucleotide => Phosphate + Nicotinate D-ribonucleoside | cytosol | 3.1.3.5 | WP_006460256.1 | -